Ribosome - Leucobacter luti
KEGG pathway llut03010
Organism: Leucobacter luti (Prokaryotes > Bacteria > Actinomycetota > Leucobacter)
Derived from the reference map by orthology, which does not show that the pathway is active here.
Class: Genetic Information Processing > Translation

Genes
  rpsA (K1X41_02475): 30S ribosomal protein S1 [K02945]
  rpsB (K1X41_15125): 30S ribosomal protein S2 [K02967]
  rpsC (K1X41_12690): 30S ribosomal protein S3 [K02982]
  rpsD (K1X41_00840): 30S ribosomal protein S4 [K02986]
  rpsE (K1X41_12740): 30S ribosomal protein S5 [K02988]
  rpsF (K1X41_09170): 30S ribosomal protein S6 [K02990]
  rpsG (K1X41_12610): 30S ribosomal protein S7 [K02992]
  rpsH (K1X41_12725): 30S ribosomal protein S8 [K02994]
  rpsI (K1X41_12815): 30S ribosomal protein S9 [K02996]
  rpsJ (K1X41_12655): 30S ribosomal protein S10 [K02946]
  rpsK (K1X41_12785): 30S ribosomal protein S11 [K02948]
  rpsL (K1X41_12605): 30S ribosomal protein S12 [K02950]
  rpsM (K1X41_12780): 30S ribosomal protein S13 [K02952]
  rpsN (K1X41_09515): 30S ribosomal protein S14 [K02954]
  rpsO (K1X41_04400): 30S ribosomal protein S15 [K02956]
  rpsP (K1X41_00565): 30S ribosomal protein S16 [K02959]
  rpsQ (K1X41_12705): 30S ribosomal protein S17 [K02961]
  rpsR (K1X41_09180): 30S ribosomal protein S18 [K02963]
  rpsS (K1X41_12680): 30S ribosomal protein S19 [K02965]
  rpsT (K1X41_00690): 30S ribosomal protein S20 [K02968]
  rplA (K1X41_06665): 50S ribosomal protein L1 [K02863]
  rplB (K1X41_12675): 50S ribosomal protein L2 [K02886]
  rplC (K1X41_12660): 50S ribosomal protein L3 [K02906]
  rplD (K1X41_12665): 50S ribosomal protein L4 [K02926]
  rplE (K1X41_12720): 50S ribosomal protein L5 [K02931]
  rplF (K1X41_12730): 50S ribosomal protein L6 [K02933]
  rplL (K1X41_07170): 50S ribosomal protein L7/L12 [K02935]
  rplI (K1X41_09185): 50S ribosomal protein L9 [K02939]
  rplJ (K1X41_07175): 50S ribosomal protein L10 [K02864]
  rplK (K1X41_06670): 50S ribosomal protein L11 [K02867]
  rplM (K1X41_12810): 50S ribosomal protein L13 [K02871]
  rplN (K1X41_12710): 50S ribosomal protein L14 [K02874]
  rplO (K1X41_12750): 50S ribosomal protein L15 [K02876]
  rplP (K1X41_12695): 50S ribosomal protein L16 [K02878]
  rplQ (K1X41_12795): 50S ribosomal protein L17 [K02879]
  rplR (K1X41_12735): 50S ribosomal protein L18 [K02881]
  rplS (K1X41_00155): 50S ribosomal protein L19 [K02884]
  rplT (K1X41_03800): 50S ribosomal protein L20 [K02887]
  rplU (K1X41_02450): 50S ribosomal protein L21 [K02888]
  rplV (K1X41_12685): 50S ribosomal protein L22 [K02890]
  rplW (K1X41_12670): 50S ribosomal protein L23 [K02892]
  rplX (K1X41_12715): 50S ribosomal protein L24 [K02895]
  K1X41_04675: 50S ribosomal protein L25/general stress protein Ctc [K02897]
  rpmA (K1X41_02445): 50S ribosomal protein L27 [K02899]
  rpmB (K1X41_09505): 50S ribosomal protein L28 [K02902]
  rpmC (K1X41_12700): 50S ribosomal protein L29 [K02904]
  rpmD (K1X41_12745): 50S ribosomal protein L30 [K02907]
  K1X41_01835: type B 50S ribosomal protein L31 [K02909]
  rpmF (K1X41_00400): 50S ribosomal protein L32 [K02911]
  rpmG (K1X41_09510): 50S ribosomal protein L33 [K02913]
  rpmI (K1X41_03805): 50S ribosomal protein L35 [K02916]
  rpmJ (K1X41_12775): 50S ribosomal protein L36 [K02919]
  K1X41_02940: 16S ribosomal RNA [K01977]
  K1X41_05790: 16S ribosomal RNA [K01977]
  K1X41_08415: 16S ribosomal RNA [K01977]
  K1X41_02935: 23S ribosomal RNA [K01980]
  K1X41_05785: 23S ribosomal RNA [K01980]
  K1X41_08410: 23S ribosomal RNA [K01980]
  rrf (K1X41_02930): 5S ribosomal RNA [K01985]
  rrf (K1X41_05780): 5S ribosomal RNA [K01985]
  rrf (K1X41_08405): 5S ribosomal RNA [K01985]
